A KEGG organism pathway
Organism: Renibacterium salmoninarum (Prokaryotes > Bacteria > Actinomycetota > Renibacterium)
Projected from a reference pathway through KEGG orthologs, so not all of it need apply to this organism.

## Interactions and regulation (reference wiring, genes placed by orthology)
  Key: -> activation, -| inhibition, => induced expression, =| repressed expression, --- binding, -+- dissociation, ..> indirect effect, -/- lost interaction, ... state change.
  RSal33209_1521 [iscS]/RSal33209_1674 [iscS] -> RSal33209_1406 [TST]/RSal33209_2372 [TST]
  moaD --- moeB
  moaD -> RSal33209_0696 [MOCS2B]
  RSal33209_1521 [iscS]/RSal33209_1674 [iscS] -> moeB

## Genes
  RSal33209_1521: cysteine desulfhydrase [K04487; EC 2.8.1.7]
  RSal33209_1674: cysteine desulfhydrase [K04487; EC 2.8.1.7]
  RSal33209_1406: thiosulfate sulfurtransferase [K01011; EC 2.8.1.1, 2.8.1.2]
  RSal33209_2372: thiosulfate sulfurtransferase [K01011; EC 2.8.1.1, 2.8.1.2]
  RSal33209_1673: tRNA methyl transferase [K00566; EC 2.8.1.13]
  RSal33209_0696: molybdopterin converting factor, subunit 2 [K03635; EC 2.8.1.12]
  RSal33209_0678: molybdenum cofactor biosynthesis protein A [K03639; EC 4.1.99.22]
  moaD (RSal33209_0677): putative molybdopterin cofactor synthesis protein [K03636]
  moeB (RSal33209_1215): molybdopterin biosynthesis protein [K21147; EC 2.7.7.80, 2.7.7.-, 2.8.1.11, 2.8.1.-]
  RSal33209_0694: molybdenum cofactor biosynthesis protein C [K03637; EC 4.6.1.17]
  thiS (RSal33209_1210): thiamine biosynthesis protein [K03154]

The pathway described above: Sulfur relay system - Renibacterium salmoninarum
KEGG pathway rsa04122
Class: Genetic Information Processing > Folding, sorting and degradation
